tRNA modification in Candidatus Chazhemtobacterium aquaticus

Genome GCF_009936135.1 (Other_Bacteria); 17 of 67 orthologous groups present.

- MiaA, tRNA A37 N6-isopentenylltransferase MiaA (COG0324; EC 2.5.1.75): MICH65_RS01750 (WP_161931710.1, 340 aa)
- MiaB, tRNA A37 methylthiotransferase MiaB (COG0621; EC 2.8.4.3): MICH65_RS01745 (WP_161931709.1, 386 aa)
- TsaB, tRNA A37 threonylcarbamoyladenosine modification protein TsaB (COG1214): MICH65_RS02220 (WP_161931799.1, 113 aa)
- TsaD, tRNA A37 threonylcarbamoyltransferase TsaD (COG0533; EC 2.3.1.234): MICH65_RS01195 (WP_236870867.1, 349 aa)
- TsaE, tRNA A37 threonylcarbamoyladenosine biosynthesis protein TsaE (COG0802): MICH65_RS02215 (WP_161931798.1, 150 aa)
- Trm11, tRNA G10 N-methylase Trm11 (COG1041; EC 2.1.1.214): MICH65_RS02900 (WP_161931929.1, 372 aa)
- TrmD, tRNA G37 N-methylase TrmD (COG0336; EC 2.1.1.228): MICH65_RS02325 (WP_161931815.1, 213 aa)
- MnmA, tRNA U34 2-thiouridine synthase MnmA/TrmU, contains the PP-loop ATPase domain (COG0482; EC 2.8.1.13): MICH65_RS00175 (WP_161931423.1, 358 aa)
- PcnB, tRNA nucleotidyltransferase/poly(A) polymerase (COG0617; EC 2.7.7.72): MICH65_RS01815 (WP_161931722.1, 512 aa)
- QueA, S-adenosylmethionine:tRNA-ribosyltransferase-isomerase (queuine synthetase) (COG0809; EC 2.4.99.17): MICH65_RS00300 (WP_161931448.1, 353 aa)
- SpoU, tRNA G18 (ribose-2'-O)-methylase SpoU (COG0566; EC 2.1.1.34): MICH65_RS03745 (WP_161932072.1, 214 aa)
- RluF, tRNA(Tyr)-35 pseudouridylate synthase RluF (COG1187): MICH65_RS02375 (WP_161931825.1, 234 aa)
- Tgt, Queuine/archaeosine tRNA-ribosyltransferase (COG0343; EC 2.4.2.29): MICH65_RS01240 (WP_161931613.1, 365 aa)
- CmoM, tRNA-U34 5-carboxymethoxyuridine methylase CmoM (COG2227; EC:2.1.1.-): MICH65_RS02640 (WP_161931878.1, 223 aa)
- TapT, tRNA-U47 aminocarboxypropyltransferase TapT (COG1187; EC:2.5.1.25): MICH65_RS02375 (WP_161931825.1, 234 aa)
- TrmR, tRNA 5-hydroxyU34 O-methylase TrmR/YrrM (COG4122; EC 2.1.1.-): MICH65_RS03020 (WP_161931951.1, 236 aa)
- TruB, tRNA-U55 pseudouridine synthase TruB (COG0130; EC 5.4.99.25): MICH65_RS03410 (WP_161932007.1, 232 aa)
Not found in this genome: DusA (COG0042), MiaE (COG4445), TsaC (COG0009), TcdA (COG1179), Bud32 (COG3642), Pcc1 (COG2892), TrmB (COG0220), MnmC (COG4121), MnmE (COG0486), MnmG (COG0445), QueC (COG0603), QueD (COG0720), QueE (COG0602), QueFC (COG0780), QueG (COG1600), CCA1 (COG1746), Cgi121 (COG1617), Gcd14 (COG2519), Pus10 (COG1258), SEN2 (COG1676), SelU (COG2603), TadA (COG0590), Tan1 (COG1818), Thg1 (COG4021), TiaS (COG1571), TilS (COG0037), TmcA (COG1444), TmcAL (COG1323), Trl1 (COG5324), Trm4 (COG0144), Trm5 (COG2520), Trm7 (COG0293), TrmA (COG2265), TrmFO (COG1206), TrmJ (COG0565), Dcm (COG0270), CmoB (COG0500), TrmK (COG2384), TrmL (COG0219), TrmN6 (COG4123), TrmO (COG1720), TrmY (COG1901), Trm1 (COG1867), Trm10 (COG2419), Trm14 (COG0116), TruA (COG0101), TruD (COG0585), Tyw1 (COG0731), Tyw3 (COG1590),  (COG2117)
